Aminoacyl-tRNA synthetases in Ehrlichia chaffeensis Arkansas

Genome GCF_000013145.1 (Alphaproteobacteria); 22 of 26 orthologous groups present.

- AlaS, Alanyl-tRNA synthetase (COG0013; EC 6.1.1.7): ECH_RS04015 (WP_011452930.1, 887 aa)
- ArgS, Arginyl-tRNA synthetase (COG0018; EC 6.1.1.19): ECH_RS02240 (WP_011452663.1, 576 aa)
- AspS, Aspartyl-tRNA synthetase (COG0173; EC 6.1.1.12): ECH_RS01365 (WP_011452538.1, 590 aa)
- CysS, Cysteinyl-tRNA synthetase (COG0215; EC 6.1.1.16): ECH_RS03185 (WP_011452801.1, 459 aa)
- GatA, Asp-tRNAAsn/Glu-tRNAGln amidotransferase A subunit or related amidase (COG0154; EC 6.3.5.7): ECH_RS02940 (WP_006009841.1, 487 aa)
- GatB, Asp-tRNAAsn/Glu-tRNAGln amidotransferase B subunit (COG0064): ECH_RS03380 (WP_006009779.1, 481 aa)
- GatC, Asp-tRNAAsn/Glu-tRNAGln amidotransferase C subunit (COG0721): ECH_RS04190 (WP_006010351.1, 111 aa)
- GlyS, Glycyl-tRNA synthetase beta subunit (COG0751; EC 6.1.1.14): ECH_RS00130 (WP_011452355.1, 703 aa)
- GlyQ, Glycyl-tRNA synthetase alpha subunit (COG0752; EC 6.1.1.14): ECH_RS00125 (WP_006010413.1, 280 aa)
- HisS, Histidyl-tRNA synthetase (COG0124; EC 6.1.1.21): ECH_RS01160 (WP_006011310.1, 413 aa)
- IleS, Isoleucyl-tRNA synthetase (COG0060; EC 6.1.1.5): ECH_RS02245 (WP_011452664.1, 1109 aa)
- LeuS, Leucyl-tRNA synthetase (COG0495; EC 6.1.1.4): ECH_RS03300 (WP_006011277.1, 829 aa)
- LysS, Lysyl-tRNA synthetase (class I) (COG1384; EC 6.1.1.6): ECH_RS02615 (WP_011452723.1, 511 aa)
- MetG, Methionyl-tRNA synthetase (COG0143; EC 6.1.1.10): ECH_RS04085 (WP_006011134.1, 506 aa)
- PheS, Phenylalanyl-tRNA synthetase alpha subunit (COG0016; EC 6.1.1.20): ECH_RS00820 (WP_006010465.1, 346 aa)
- PheT, Phenylalanyl-tRNA synthetase beta subunit (COG0072; EC 6.1.1.20): ECH_RS01795 (WP_011452601.1, 788 aa)
- ProS, Prolyl-tRNA synthetase (COG0442; EC 6.1.1.15): ECH_RS03075 (WP_011452785.1, 424 aa)
- SerS, Seryl-tRNA synthetase (COG0172; EC 6.1.1.11): ECH_RS02455 (WP_011452695.1, 423 aa)
- TrpS, Tryptophanyl-tRNA synthetase (COG0180; EC 6.1.1.2): ECH_RS00700 (WP_006010140.1, 333 aa)
- TyrS, Tyrosyl-tRNA synthetase (COG0162; EC 6.1.1.1): ECH_RS00400 (WP_006010212.1, 418 aa)
- ThrS, Threonyl-tRNA synthetase (COG0441; EC 6.1.1.3): ECH_RS00045 (WP_011452345.1, 633 aa)
- ValS, Valyl-tRNA synthetase (COG0525; EC 6.1.1.9): ECH_RS00565 (WP_011452423.1, 808 aa)
Not found in this genome: AsnS (COG0017), GRS1 (COG0423), LysU (COG1190), SepRS (COG2024)
